L-alanine degradation via transaminase pathway in Salvator merianae

Class: Amino-acid degradation. Proteins placed by automatic annotation (unreviewed entries).

Sub-pathway: pyruvate from L-alanine
Step 1 of 1: alanine transaminase (EC 2.6.1.2). Genes: ENSSMRG00000004992.1 (A0A8D0BHL7), ENSSMRG00000009137.1 (A0A8D0BPY0)
  L-alanine + 2-oxoglutarate = pyruvate + L-glutamate [RHEA:19453]
